vitamin E biosynthesis (tocopherols) in Hypericibacter adhaerens
Subsystem of Hypericibacter-adhaerens (paromita98/RECONSTRUCTION-OF-GENOME-SCALE-METABOLIC-MODEL), a genome-scale metabolic model of Hypericibacter adhaerens. It holds 4 reactions and 2 genes.

1. Phenylpyruvate:oxygen oxidoreductase (hydroxylating,decarboxylating), EC 1.13.11.27
   O2 + Phenylpyruvate → CO2 + 2-Hydroxyphenylacetate  (cytosol)
   Genes: NZ_CP042582_1_1448730_1449776

2. 4-Hydroxyphenylpyruvate:oxygen oxidoreductase (hydroxylating,decarboxylating), EC 1.13.11.27
   O2 + p-hydroxyphenylpyruvate → CO2 + Homogentisate  (cytosol)
   Genes: NZ_CP042582_1_1448730_1449776

3. S-adenosyl-L-methionine:gamma-tocopherol 5-O-methyltransferase, EC 2.1.1.95
   S-Adenosyl-L-methionine + gamma-Tocopherol → H+ + S-Adenosyl-homocysteine + Vitamin E  (cytosol)
   Genes: NZ_CP042582_1_2419185_2420015

4. S-adenosyl-L-methionine:delta-tocopherol 5-O-methyltransferase, EC 2.1.1.95
   S-Adenosyl-L-methionine + delta-Tocopherol → H+ + S-Adenosyl-homocysteine + beta-Tocopherol  (cytosol)
   Genes: NZ_CP042582_1_2419185_2420015